L-lysine degradation via saccharopine pathway in Columba livia

Class: Amino-acid degradation. Proteins placed by automatic annotation (unreviewed entries).

Sub-pathway: glutaryl-CoA from L-lysine
Step 1 of 6: saccharopine dehydrogenase (NADP(+), L-lysine-forming) (EC 1.5.1.8); saccharopine dehydrogenase (NAD(+), L-glutamate-forming) (EC 1.5.1.9). Genes: AASS (A306_00005071, A0A2I0MJZ9)
  L-saccharopine + NADP(+) + H2O = L-lysine + 2-oxoglutarate + NADPH + H(+) [RHEA:19373]
  L-saccharopine + NAD(+) + H2O = (S)-2-amino-6-oxohexanoate + L-glutamate + NADH + H(+) [RHEA:24520]
Step 1 of 6: saccharopine dehydrogenase (NAD(+), L-glutamate-forming) (EC 1.5.1.9); saccharopine dehydrogenase (NADP(+), L-lysine-forming) (EC 1.5.1.8). Genes: AASS (A306_00005071, A0A2I0MJZ3)
  L-saccharopine + NAD(+) + H2O = (S)-2-amino-6-oxohexanoate + L-glutamate + NADH + H(+) [RHEA:24520]
  L-saccharopine + NADP(+) + H2O = L-lysine + 2-oxoglutarate + NADPH + H(+) [RHEA:19373]

Not placed at a step:
Other members. Genes: DLST (A306_00002136, A0A2I0MP61)
